Pathway: Terpenoid backbone biosynthesis - Methylomicrobium lacus
KEGG pathway mlau00900
Organism: Methylomicrobium lacus (Prokaryotes > Bacteria > other Gammaproteobacteria > Methylomicrobium)
Genes are placed on KEGG's reference pathway by orthology. The organism may not use every step.
Only part of this genome's gene assignments is listed here.
Class: Metabolism > Metabolism of terpenoids and polyketides

Terpenoids, also known as isoprenoids, are a large class of natural products consisting of isoprene (C5) units. There are two biosynthetic pathways, the mevalonate pathway and the non-mevalonate pathway or the MEP/DOXP pathway, for the terpenoid building blocks: isopentenyl diphosphate (IPP) and dimethylallyl diphosphate (DMAPP). The action of prenyltransferases then generates higher-order building blocks: geranyl diphosphate (GPP), farsenyl diphosphate (FPP), and geranylgeranyl diphosphate (GGPP), which are the precursors of monoterpenoids (C10), sesquiterpenoids (C15), and diterpenoids (C20), respectively. Condensation of these building blocks gives rise to the precursors of sterols (C30) and carotenoids (C40). The MEP/DOXP pathway is absent in higher animals and fungi, but in green plants the MEP/DOXP and mevalonate pathways co-exist in separate cellular compartments. The MEP/DOXP pathway, operating in the plastids, is responsible for the formation of essential oil monoterpenes and linalyl acetate, some sesquiterpenes, diterpenes, and carotenoids and phytol. The mevalonate pathway, operating in the cytosol, gives rise to triterpenes, sterols, and most sesquiterpenes.

## C5 isoprenoid biosynthesis, non-mevalonate pathway (module M00096, partly present)
Step 1: D-Glyceraldehyde 3-phosphate + Pyruvate <=> 1-Deoxy-D-xylulose 5-phosphate. Pyruvate + D-Glyceraldehyde 3-phosphate <=> 1-Deoxy-D-xylulose 5-phosphate + CO2 (R05636, EC 2.2.1.7). Catalysed by 1-deoxy-D-xylulose-5-phosphate synthase: dxs (ACEPPP_03850), dxs (ACEPPP_03905).
Step 2: 1-Deoxy-D-xylulose 5-phosphate => 2-C-Methyl-D-erythritol 4-phosphate. 2-C-Methyl-D-erythritol 4-phosphate + NADP+ <=> 1-Deoxy-D-xylulose 5-phosphate + NADPH + H+ (R05688, EC 1.1.1.267). Catalysed by 1-deoxy-D-xylulose-5-phosphate reductoisomerase: ispC (ACEPPP_18340).
Step 3: 2-C-Methyl-D-erythritol 4-phosphate => 4-(Cytidine 5'-diphospho)-2-C-methyl-D-erythritol. Reaction R05633.
Step 4: 4-(Cytidine 5'-diphospho)-2-C-methyl-D-erythritol => 2-Phospho-4-(cytidine 5'-diphospho)-2-C-methyl-D-erythritol. 4-(Cytidine 5'-diphospho)-2-C-methyl-D-erythritol + ATP <=> 2-Phospho-4-(cytidine 5'-diphospho)-2-C-methyl-D-erythritol + ADP (R05634, EC 2.7.1.148). Catalysed by 4-diphosphocytidyl-2-C-methyl-D-erythritol kinase: ispE (ACEPPP_13400).
Step 5: 2-Phospho-4-(cytidine 5'-diphospho)-2-C-methyl-D-erythritol => 2-C-Methyl-D-erythritol 2,4-cyclodiphosphate. 2-Phospho-4-(cytidine 5'-diphospho)-2-C-methyl-D-erythritol <=> 2-C-Methyl-D-erythritol 2,4-cyclodiphosphate + CMP (R05637, EC 4.6.1.12). Catalysed by 2-C-methyl-D-erythritol 2,4-cyclodiphosphate synthase: ispF (ACEPPP_17455).
Step 6: 2-C-Methyl-D-erythritol 2,4-cyclodiphosphate => 1-Hydroxy-2-methyl-2-butenyl 4-diphosphate. 2-C-Methyl-D-erythritol 2,4-cyclodiphosphate + 2 Reduced ferredoxin <=> 1-Hydroxy-2-methyl-2-butenyl 4-diphosphate + H2O + 2 Oxidized ferredoxin (R08689, EC 1.17.7.1). Catalysed by (E)-4-hydroxy-3-methylbut-2-enyl-diphosphate synthase: ispG (ACEPPP_08215). Alternatively: 1-Hydroxy-2-methyl-2-butenyl 4-diphosphate + H2O + Oxidized flavodoxin <=> 2-C-Methyl-D-erythritol 2,4-cyclodiphosphate + Reduced flavodoxin (R10859, EC 1.17.7.3). Catalysed by (E)-4-hydroxy-3-methylbut-2-enyl-diphosphate synthase: ispG.
Step 7: 1-Hydroxy-2-methyl-2-butenyl 4-diphosphate => Isopentenyl diphosphate. 1-Hydroxy-2-methyl-2-butenyl 4-diphosphate + 2 Reduced ferredoxin + 2 H+ <=> Isopentenyl diphosphate + 2 Oxidized ferredoxin + H2O (R05884, EC 1.17.7.4). Catalysed by 4-hydroxy-3-methylbut-2-en-1-yl diphosphate reductase: ispH (ACEPPP_00790).
Step 8: Isopentenyl diphosphate <=> Dimethylallyl diphosphate. Reaction R01123.

## C10-C20 isoprenoid biosynthesis, bacteria (module M00364, partly present)
Step 1: Dimethylallyl diphosphate + Isopentenyl diphosphate => Geranyl diphosphate. Dimethylallyl diphosphate + Isopentenyl diphosphate <=> Diphosphate + Geranyl diphosphate (R01658, EC 2.5.1.1). Catalysed by geranylgeranyl diphosphate synthase, type II: ispA (ACEPPP_03845).
Step 2: Geranyl diphosphate + Isopentenyl diphosphate => trans,trans-Farnesyl diphosphate. Geranyl diphosphate + Isopentenyl diphosphate <=> Diphosphate + trans,trans-Farnesyl diphosphate (R02003, EC 2.5.1.10). Catalysed by geranylgeranyl diphosphate synthase, type II: ispA.
Step 3: trans,trans-Farnesyl diphosphate + Isopentenyl diphosphate => Geranylgeranyl diphosphate. trans,trans-Farnesyl diphosphate + Isopentenyl diphosphate <=> Diphosphate + Geranylgeranyl diphosphate (R02061, EC 2.5.1.29). Catalysed by geranylgeranyl diphosphate synthase, type II: ispA.

## Further reactions
- 1-Hydroxy-2-methyl-2-butenyl 4-diphosphate => Dimethylallyl diphosphate. Dimethylallyl diphosphate + 2 Oxidized ferredoxin + H2O <=> 1-Hydroxy-2-methyl-2-butenyl 4-diphosphate + 2 Reduced ferredoxin + 2 H+ (R08210, EC 1.17.7.4). Catalysed by 4-hydroxy-3-methylbut-2-en-1-yl diphosphate reductase: ispH.
- trans,trans-Farnesyl diphosphate => all-trans-Octaprenyl diphosphate. trans,trans-Farnesyl diphosphate + 5 Isopentenyl diphosphate <=> all-trans-Octaprenyl diphosphate + 5 Diphosphate (R09248, EC 2.5.1.90). Catalysed by octaprenyl-diphosphate synthase: ispB (ACEPPP_08930).
